Glutathione biosynthesis in Colletotrichum salicis

Class: Sulfur metabolism. Proteins placed by automatic annotation (unreviewed entries).

Sub-pathway: glutathione from L-cysteine and L-glutamate
Step 1 of 2: glutamate--cysteine ligase (EC 6.3.2.2). Genes: CSAL01_08086 (A0A135T1I4)
  L-cysteine + L-glutamate + ATP = gamma-L-glutamyl-L-cysteine + ADP + phosphate + H(+) [RHEA:13285]
Step 2 of 2: glutathione synthase (EC 6.3.2.3). Genes: CSAL01_03894 (A0A135UM67)
  gamma-L-glutamyl-L-cysteine + glycine + ATP = glutathione + ADP + phosphate + H(+) [RHEA:13557]

Not placed at a step:
Other members. Genes: CSAL01_05318 (A0A135V0H7)
